Pathway: Ubiquinone and other terpenoid-quinone biosynthesis - Citrobacter youngae
KEGG pathway cyo00130
Organism: Citrobacter youngae (Prokaryotes > Bacteria > Enterobacteria > Citrobacter)
Genes are placed on KEGG's reference pathway by orthology. The organism may not use every step.
Class: Metabolism > Metabolism of cofactors and vitamins

## Menaquinone biosynthesis, chorismate (+ polyprenyl-PP) => menaquinol (module M00116, complete in this genome)
1. Chorismate <=> Isochorismate (R01717, EC 5.4.4.2). Catalysed by isochorismate synthase: CD187_17270; menaquinone-specific isochorismate synthase: CD187_07810.
2. Isochorismate => 2-Succinyl-5-enolpyruvyl-6-hydroxy-3-cyclohexene-1-carboxylate. Isochorismate + 2-Oxoglutarate <=> 2-Succinyl-5-enolpyruvyl-6-hydroxy-3-cyclohexene-1-carboxylate + CO2 (R08165, EC 2.2.1.9). Catalysed by 2-succinyl-5-enolpyruvyl-6-hydroxy-3-cyclohexene-1-carboxylate synthase: CD187_07815.
3. 2-Succinyl-5-enolpyruvyl-6-hydroxy-3-cyclohexene-1-carboxylate => (1R,6R)-6-Hydroxy-2-succinylcyclohexa-2,4-diene-1-carboxylate. 2-Succinyl-5-enolpyruvyl-6-hydroxy-3-cyclohexene-1-carboxylate <=> (1R,6R)-6-Hydroxy-2-succinylcyclohexa-2,4-diene-1-carboxylate + Pyruvate (R08166, EC 4.2.99.20). Catalysed by 2-succinyl-6-hydroxy-2,4-cyclohexadiene-1-carboxylate synthase: CD187_07820.
4. (1R,6R)-6-Hydroxy-2-succinylcyclohexa-2,4-diene-1-carboxylate => 2-Succinylbenzoate. 2-Succinylbenzoate + H2O <=> (1R,6R)-6-Hydroxy-2-succinylcyclohexa-2,4-diene-1-carboxylate (R04031, EC 4.2.1.113). Catalysed by o-succinylbenzoate synthase: CD187_07830.
5. 2-Succinylbenzoate => 2-Succinylbenzoyl-CoA. ATP + 2-Succinylbenzoate + CoA <=> AMP + Diphosphate + 2-Succinylbenzoyl-CoA (R04030, EC 6.2.1.26). Catalysed by o-succinylbenzoate---CoA ligase: CD187_07835.
6. 2-Succinylbenzoyl-CoA <=> 1,4-Dihydroxy-2-naphthoyl-CoA. 2-Succinylbenzoyl-CoA <=> 1,4-Dihydroxy-2-naphthoyl-CoA + H2O (R07263, EC 4.1.3.36). Catalysed by naphthoate synthase: CD187_07825.
7. 1,4-Dihydroxy-2-naphthoyl-CoA => 1,4-Dihydroxy-2-naphthoate. 1,4-Dihydroxy-2-naphthoyl-CoA + H2O <=> 1,4-Dihydroxy-2-naphthoate + CoA (R07262, EC 3.1.2.28). Catalysed by 1,4-dihydroxy-2-naphthoyl-CoA hydrolase: CD187_13300.
8. 1,4-Dihydroxy-2-naphthoate + all-trans-Polyprenyl diphosphate => Demethylmenaquinol. all-trans-Polyprenyl diphosphate + 1,4-Dihydroxy-2-naphthoate <=> Demethylmenaquinol + Diphosphate + CO2 (R10757, EC 2.5.1.74). Catalysed by 1,4-dihydroxy-2-naphthoate polyprenyltransferase: CD187_23035.
9. Demethylmenaquinol => Menaquinol. Demethylmenaquinol + S-Adenosyl-L-methionine <=> Menaquinol + S-Adenosyl-L-homocysteine (R09736, EC 2.1.1.163). Catalysed by demethylmenaquinone methyltransferase / 2-methoxy-6-polyprenyl-1,4-benzoquinol methylase: CD187_23585.

## Ubiquinone biosynthesis, prokaryotes, chorismate (+ polyprenyl-PP) => ubiquinol (module M00117, complete in this genome)
1. Chorismate <=> 4-Hydroxybenzoate. 4-Hydroxybenzoate + Pyruvate <=> Chorismate (R01302, EC 4.1.3.40). Catalysed by chorismate lyase: CD187_22375.
2. 4-Hydroxybenzoate + all-trans-Polyprenyl diphosphate => 4-Hydroxy-3-polyprenylbenzoate. all-trans-Polyprenyl diphosphate + 4-Hydroxybenzoate <=> 4-Hydroxy-3-polyprenylbenzoate + Diphosphate (R05000, EC 2.5.1.39). Catalysed by 4-hydroxybenzoate polyprenyltransferase: CD187_22370.
3. 4-Hydroxy-3-polyprenylbenzoate => 2-Polyprenylphenol. 2-Polyprenylphenol + CO2 <=> 4-Hydroxy-3-polyprenylbenzoate (R04985, EC 4.1.1.98). Catalysed by 4-hydroxy-3-polyprenylbenzoate decarboxylase: CD187_23545; flavin prenyltransferase: CD187_05130, CD187_07605.
4. 2-Polyprenylphenol => 2-Polyprenyl-6-hydroxyphenol. 2-Polyprenylphenol + NADPH + H+ + Oxygen <=> 2-Polyprenyl-6-hydroxyphenol + NADP+ + H2O (R08768, EC 1.14.13.240). Catalysed by 2-polyprenylphenol 6-hydroxylase: CD187_04265.
5. 2-Polyprenyl-6-hydroxyphenol => 2-Polyprenyl-6-methoxyphenol. 2-Polyprenyl-6-hydroxyphenol + S-Adenosyl-L-methionine <=> 2-Polyprenyl-6-methoxyphenol + S-Adenosyl-L-homocysteine (R08769, EC 2.1.1.222). Catalysed by 2-polyprenyl-6-hydroxyphenyl methylase / 3-demethylubiquinone-9 3-methyltransferase: CD187_07950.
6. 2-Polyprenyl-6-methoxyphenol => 2-Methoxy-6-all-trans-polyprenyl-1,4-benzoquinol. 2-Polyprenyl-6-methoxyphenol + Oxygen <=> 2-Methoxy-6-all-trans-polyprenyl-1,4-benzoquinol + H2O (R12658, EC 1.14.13.-). Catalysed by 2-octaprenyl-6-methoxyphenol hydroxylase: CD187_04260.
7. 2-Methoxy-6-all-trans-polyprenyl-1,4-benzoquinol => 5-Methoxy-2-methyl-3-(all-trans-polyprenyl)benzene-1,4-diol. S-Adenosyl-L-methionine + 2-Methoxy-6-all-trans-polyprenyl-1,4-benzoquinol <=> S-Adenosyl-L-homocysteine + 5-Methoxy-2-methyl-3-(all-trans-polyprenyl)benzene-1,4-diol (R09737, EC 2.1.1.201). Catalysed by demethylmenaquinone methyltransferase / 2-methoxy-6-polyprenyl-1,4-benzoquinol methylase: CD187_23585.
8. 5-Methoxy-2-methyl-3-(all-trans-polyprenyl)benzene-1,4-diol => 3-Demethylubiquinol. 5-Methoxy-2-methyl-3-(all-trans-polyprenyl)benzene-1,4-diol + Reduced acceptor + Oxygen <=> 3-Demethylubiquinol + Acceptor + H2O (R12067, EC 1.14.99.60). Catalysed by 3-demethoxyubiquinol 3-hydroxylase: ubiF (CD187_16950).
9. 3-Demethylubiquinol => Ubiquinol. S-Adenosyl-L-methionine + 3-Demethylubiquinol <=> S-Adenosyl-L-homocysteine + Ubiquinol (R12657, EC 2.1.1.64). Catalysed by 2-polyprenyl-6-hydroxyphenyl methylase / 3-demethylubiquinone-9 3-methyltransferase: CD187_07950.

## Ubiquinone biosynthesis, O2-independent, prokaryotes, chorismate (+ polyprenyl-PP) => ubiquinol (module M00989, complete in this genome)
1. Chorismate <=> 4-Hydroxybenzoate. Reaction R01302 (CD187_22375), as in step 1 of module M00117.
2. 4-Hydroxybenzoate + all-trans-Polyprenyl diphosphate => 4-Hydroxy-3-polyprenylbenzoate. Reaction R05000 (CD187_22370), as in step 2 of module M00117.
3. 4-Hydroxy-3-polyprenylbenzoate => 2-Polyprenylphenol. Reaction R04985 (CD187_23545, CD187_05130, CD187_07605), as in step 3 of module M00117.
4. 2-Polyprenylphenol => 2-Polyprenyl-6-hydroxyphenol. 2-Polyprenylphenol + Prephenate + Acceptor <=> 2-Polyprenyl-6-hydroxyphenol + Phenylpyruvate + CO2 + Reduced acceptor (R13439, EC 1.97.1.15). Catalysed by 2-(all-trans-polyprenyl)phenol 6-hydroxylase (prephenate) UbiU: CD187_02775; 2-(all-trans-polyprenyl)phenol 6-hydroxylase (prephenate) UbiV: CD187_02770.
5. 2-Polyprenyl-6-hydroxyphenol => 2-Polyprenyl-6-methoxyphenol. Reaction R08769 (CD187_07950), as in step 5 of module M00117.
6. 2-Polyprenyl-6-methoxyphenol => 2-Methoxy-6-all-trans-polyprenyl-1,4-benzoquinol. 2-Polyprenyl-6-methoxyphenol + Prephenate + Acceptor <=> 2-Methoxy-6-all-trans-polyprenyl-1,4-benzoquinol + Phenylpyruvate + CO2 + Reduced acceptor (R13440, EC 1.97.1.15). Catalysed by 2-(all-trans-polyprenyl)phenol 6-hydroxylase (prephenate) UbiU: CD187_02775; 2-(all-trans-polyprenyl)phenol 6-hydroxylase (prephenate) UbiV: CD187_02770.
7. 2-Methoxy-6-all-trans-polyprenyl-1,4-benzoquinol => 5-Methoxy-2-methyl-3-(all-trans-polyprenyl)benzene-1,4-diol. Reaction R09737 (CD187_23585), as in step 7 of module M00117.
8. 5-Methoxy-2-methyl-3-(all-trans-polyprenyl)benzene-1,4-diol => 3-Demethylubiquinol. 5-Methoxy-2-methyl-3-(all-trans-polyprenyl)benzene-1,4-diol + Prephenate + Acceptor <=> 3-Demethylubiquinol + Phenylpyruvate + CO2 + Reduced acceptor (R13441, EC 1.97.1.15). Catalysed by 2-(all-trans-polyprenyl)phenol 6-hydroxylase (prephenate) UbiU: CD187_02775; 2-(all-trans-polyprenyl)phenol 6-hydroxylase (prephenate) UbiV: CD187_02770.
9. 3-Demethylubiquinol => Ubiquinol. Reaction R12657 (CD187_07950), as in step 9 of module M00117.

## Further reactions
Phylloquinone => Phylloquinol. Phylloquinone + NADH + H+ <=> Phylloquinol + NAD+ (R03816, EC 1.6.5.2). Catalysed by NAD(P)H dehydrogenase (quinone): wrbA (CD187_14850); NAD(P)H dehydrogenase (quinone): CD187_21460.
Links 2-Polyprenyl-3-methyl-6-methoxy-1,4-benzoquinone and 2-Polyprenyl-3-methyl-5-hydroxy-6-methoxy-1,4-benzoquinone. 2-Polyprenyl-3-methyl-6-methoxy-1,4-benzoquinone + Reduced acceptor + Oxygen <=> 2-Polyprenyl-3-methyl-5-hydroxy-6-methoxy-1,4-benzoquinone + Acceptor + H2O (R08775, EC 1.14.13.-). Catalysed by 3-demethoxyubiquinol 3-hydroxylase: ubiF.
Menaquinone => Menaquinol. Menaquinone + H+ + NADH <=> Menaquinol + NAD+ (R02964, EC 1.6.5.2). Catalysed by NAD(P)H dehydrogenase (quinone): wrbA; NAD(P)H dehydrogenase (quinone): CD187_21460.
2-Polyprenyl-6-methoxyphenol + Oxygen <=> 2-Polyprenyl-6-methoxy-1,4-benzoquinone + H2O (R08773, EC 1.14.13.-). Catalysed by 2-octaprenyl-6-methoxyphenol hydroxylase: CD187_04260.
2-Polyprenyl-6-methoxy-1,4-benzoquinone + S-Adenosyl-L-methionine <=> 2-Polyprenyl-3-methyl-6-methoxy-1,4-benzoquinone + S-Adenosyl-L-homocysteine (R08774). Catalysed by demethylmenaquinone methyltransferase / 2-methoxy-6-polyprenyl-1,4-benzoquinol methylase: CD187_23585.

## Other genes on the map
CD187_02780: SCP2 domain-containing protein [K24843]

## Modules complete in this genome
Menaquinone biosynthesis, chorismate (+ polyprenyl-PP) => menaquinol (M00116)
Ubiquinone biosynthesis, prokaryotes, chorismate (+ polyprenyl-PP) => ubiquinol (M00117)
Ubiquinone biosynthesis, O2-independent, prokaryotes, chorismate (+ polyprenyl-PP) => ubiquinol (M00989)
